Methionine Metabolism in Roseovarius lutimaris DSM 28463
Subsystem of EMBL GEMs Roseovarius lutimaris DSM 28463, a genome-scale metabolic model of Roseovarius lutimaris DSM 28463. It holds 17 reactions and 12 genes.
The model file names no subsystems; reactions are grouped by the subsystem or pathway that their identifiers have in BiGG, VMH, KEGG or MetaCyc, so a group may be only a fragment of its pathway.

1. Homoserine O trans acetylase (HSERTA), EC 2.3.1.31
   Acetyl-CoA + L-Homoserine <-> CoA + O Acetyl L homoserine  (cytosol)
   Genes: WP_092833527.1 or WP_092835814.1

2. O acetylhomoserine  thiol  lyase (AHSERL2), EC 2.5.1.49
   Hydrogen sulfide + O Acetyl L homoserine -> Acetate + H+ + L-Homocysteine  (cytosol)
   Genes: WP_092833270.1 or WP_092835814.1

3. Adenosylhomocysteinase (AHCi), EC 3.3.1.1
   S-Adenosyl-L-homocysteine + H2O <-> Adenosine + L-Homocysteine  (cytosol)
   Genes: WP_092834013.1

4. Homocysteine S-methyltransferase (HCYSMT), EC 2.1.1.10
   S-Adenosyl-L-methionine + L-Homocysteine -> S-Adenosyl-L-homocysteine + H+ + L-Methionine  (cytosol)
   Genes: WP_092841568.1

5. Methionine adenosyltransferase (METAT), EC 2.5.1.6
   ATP + H2O + L-Methionine -> S-Adenosyl-L-methionine + Phosphate + Diphosphate  (cytosol)
   Genes: WP_092836470.1

6. Methionine oxidation (spontaneous) (METOX1s)
   Hydrogen peroxide + L-Methionine -> H2O + L-Methionine Sulfoxide  (cytosol)
   Genes: none (spontaneous)

7. L-methionine-S-oxide reductase (METSOXR1), EC 1.8.4.14
   L-Methionine Sulfoxide + Reduced thioredoxin -> H2O + L-Methionine + Oxidized thioredoxin  (cytosol)
   Genes: WP_092835473.1 or WP_092835545.1

8. Methionine oxidation 2 (spontaneous) (METOX2s)
   Hydrogen peroxide + L-Methionine -> H2O + L-methionine-R-sulfoxide  (cytosol)
   Genes: none (spontaneous)

9. L-methionine-R-sulfoxide reductase (METSOXR2), EC 1.8.4.14
   L-methionine-R-sulfoxide + Reduced thioredoxin -> H2O + L-Methionine + Oxidized thioredoxin  (cytosol)
   Genes: WP_092835545.1

10. Methionine synthase (METS), EC 2.1.1.13
   5-Methyltetrahydrofolate + L-Homocysteine -> H+ + L-Methionine + 5,6,7,8-Tetrahydrofolate  (cytosol)
   Genes: WP_092833288.1 or WP_092837000.1

11. Metb1 (METB1), EC 2.5.1.48
   L-Cysteine + O Acetyl L homoserine -> Acetate + L-Cystathionine + H+  (cytosol)
   Genes: WP_092833270.1

12. Cystathionine g lyase (CYSTGL), EC 4.4.1.1
   L-Cystathionine + H2O -> 2-Oxobutanoate + L-Cysteine + Ammonium  (cytosol)
   Genes: WP_092833270.1

13. O-succinylhomoserine lyase (L-cysteine) (SHSL1), EC 2.5.1.48
   L-Cysteine + O-Succinyl-L-homoserine -> L-Cystathionine + H+ + Succinate  (cytosol)
   Genes: WP_092833270.1 or WP_092835814.1 or (WP_092833270.1 and WP_092839196.1)

14. Cystathionine b-lyase (CYSTL), EC 4.4.1.8
   L-Cystathionine + H2O -> L-Homocysteine + Ammonium + Pyruvate  (cytosol)
   Genes: WP_092835814.1 or WP_092837782.1

15. Homoserine O-succinyltransferase (HSST), EC 2.3.1.46
   L-Homoserine + Succinyl-CoA -> CoA + O-Succinyl-L-homoserine  (cytosol)
   Genes: WP_092833527.1

16. O-succinylhomoserine lyase (H2S) (SHSL2r), EC 2.5.1.48
   Hydrogen sulfide + O-Succinyl-L-homoserine -> H+ + L-Homocysteine + Succinate  (cytosol)
   Genes: WP_092833270.1 or WP_092835814.1

17. O succinylhomoserine lyase  elimination   reversible (SHSL4r), EC 4.2.99.9
   H2O + O-Succinyl-L-homoserine -> 2-Oxobutanoate + H+ + Ammonium + Succinate  (cytosol)
   Genes: WP_092833270.1 or (WP_092833270.1 and WP_092839196.1)

Genes: WP_092834013.1, WP_092833270.1, WP_092835814.1, WP_092837782.1, WP_092841568.1, WP_092833527.1, WP_092836470.1, WP_092833288.1, WP_092837000.1, WP_092835473.1, WP_092835545.1, WP_092839196.1